Organism: Mariprofundus aestuarium CP-5, genome GCF_002795805.1 (Other_Proteobacteria); 2 of 3 orthologous groups of one pathway present.

- SrkA, Homoserine kinase (COG2334; EC 2.7.1.39): Ga0123461_RS01230 (WP_100276682.1, 332 aa), Ga0123461_RS10220 (WP_232710157.1, 328 aa)
  L-homoserine + ATP = O-phospho-L-homoserine + ADP + H(+)
- ThrC, Threonine synthase (COG0498; EC 4.2.3.1): Ga0123461_RS04815 (WP_100277290.1, 352 aa), Ga0123461_RS10050 (WP_100278210.1, 416 aa)
  O-phospho-L-homoserine + H2O = L-threonine + phosphate
Not found in this genome: ThrB (COG0083)

Pathway or system: Threonine biosynthesis.
